EMBL GEMs Sphingobium japonicum UT26S: NAD Metabolism
Organism: Sphingobium japonicum UT26S
4 reactions and 3 genes.
The model file names no subsystems; reactions are grouped by the subsystem or pathway that their identifiers have in BiGG, VMH, KEGG or MetaCyc, so a group may be only a fragment of its pathway.

- ATP + Deamino-NAD+ + L-Glutamine + H2O → AMP + L-Glutamate + H+ + NAD+ + Diphosphate in the cytosol. Nicotinate-mononucleotide adenylyltransferase (EC 6.3.5.1), encoded by SJA_RS01565 [WP_013038942_1] or SJA_RS05165 [WP_013039549_1].
- H2O + NMN → Phosphate + N Ribosylnicotinamide C11H15N2O5 in the cytosol. Nicotinamide ribonucleotide phosphohydrolase (EC 3.1.3.5), encoded by sucC [WP_007684713_1].
- ATP + Nicotinate D-ribonucleoside → ADP + H+ + Nicotinate D-ribonucleotide in the cytosol. Nicotinate D-ribonucleotide synthase (ATP) (EC 2.7.1.173), encoded by sucC [WP_007684713_1].
- H2O + Nicotinate D-ribonucleotide → Phosphate + Nicotinate D-ribonucleoside in the cytosol. 5'-nucleotidase (EC 3.1.3.5), no gene assigned.

Genes: SJA_RS01565, SJA_RS05165, sucC